MapMan bin: Photosynthesis > photophosphorylation > photosystem II > assembly > protein-folding catalyst (FKBP20-2)
Species: Helianthus annuus
Database: MapMan bin assignment (PLAZA 5.0)
Identifier: 1.1.1.3.26
Parent bin: Photosynthesis > photophosphorylation > photosystem II > assembly

Genes assigned to this bin (1):
- HanXRQChr13g0423401
